Organism: Acanthamoeba castellanii str. Neff. Proteins placed by automatic annotation (unreviewed entries).

Member: deoxyhypusine monooxygenase (EC 1.14.99.29). Genes: ACA1_112960 (L8H693)
  [eIF5A protein]-deoxyhypusine + AH2 + O2 = [eIF5A protein]-hypusine + A + H2O [RHEA:14101]

Pathway: eIF5A hypusination (protein modification) in Acanthamoeba castellanii str. Neff.
